Pathway: Citrate cycle (TCA cycle) - Ahrensia marina
KEGG pathway amax00020
Organism: Ahrensia marina (Prokaryotes > Bacteria > Alphaproteobacteria > Ahrensia)
Projected from a reference pathway through KEGG orthologs, so not all of it need apply to this organism.
Class: Metabolism > Carbohydrate metabolism

[Citrate cycle (TCA cycle, Krebs cycle) (module M00009, complete in this genome)]
(1) Acetyl-CoA + Oxaloacetate <=> Citrate. Citrate + CoA <=> Acetyl-CoA + H2O + Oxaloacetate (R00351, EC 2.3.3.1). Catalysed by citrate synthase: gltA (ABWH92_14180).
(2) Citrate <=> Isocitrate. Citrate <=> cis-Aconitate + H2O (R01325, EC 4.2.1.3). Catalysed by aconitate hydratase A / 2-methylisocitrate dehydratase: acnA (ABWH92_07270). Then: Isocitrate <=> cis-Aconitate + H2O (R01900, EC 4.2.1.3). Catalysed by aconitate hydratase A / 2-methylisocitrate dehydratase: acnA. Alternatively: Citrate <=> Isocitrate (R01324, EC 4.2.1.3). Catalysed by aconitate hydratase A / 2-methylisocitrate dehydratase: acnA.
(3) Isocitrate => 2-Oxoglutarate. Isocitrate + NADP+ <=> Oxalosuccinate + NADPH + H+ (R01899, EC 1.1.1.42). Catalysed by isocitrate dehydrogenase: ABWH92_11605. Then: Oxalosuccinate <=> 2-Oxoglutarate + CO2 (R00268, EC 1.1.1.42). Catalysed by isocitrate dehydrogenase: ABWH92_11605. Alternatively: Isocitrate + NADP+ <=> 2-Oxoglutarate + CO2 + NADPH + H+ (R00267, EC 1.1.1.42). Catalysed by isocitrate dehydrogenase: ABWH92_11605.
(4) 2-Oxoglutarate + Enzyme N6-(lipoyl)lysine => [Dihydrolipoyllysine-residue succinyltransferase] S-succinyldihydrolipoyllysine. 2-Oxoglutarate + Thiamin diphosphate <=> 3-Carboxy-1-hydroxypropyl-ThPP + CO2 (R00621, EC 1.2.4.2). Catalysed by 2-oxoglutarate dehydrogenase E1 component: ABWH92_07015. Then: 3-Carboxy-1-hydroxypropyl-ThPP + Enzyme N6-(lipoyl)lysine <=> [Dihydrolipoyllysine-residue succinyltransferase] S-succinyldihydrolipoyllysine + Thiamin diphosphate (R03316, EC 1.2.4.2). Catalysed by 2-oxoglutarate dehydrogenase E1 component: ABWH92_07015. Alternatively: 2-Oxoglutarate + Enzyme N6-(lipoyl)lysine <=> [Dihydrolipoyllysine-residue succinyltransferase] S-succinyldihydrolipoyllysine + CO2 (R01700, EC 1.2.4.2). Catalysed by 2-oxoglutarate dehydrogenase E1 component: ABWH92_07015.
(5) [Dihydrolipoyllysine-residue succinyltransferase] S-succinyldihydrolipoyllysine <=> Succinyl-CoA + Enzyme N6-(dihydrolipoyl)lysine. Succinyl-CoA + Enzyme N6-(dihydrolipoyl)lysine <=> CoA + [Dihydrolipoyllysine-residue succinyltransferase] S-succinyldihydrolipoyllysine (R02570, EC 2.3.1.61). Catalysed by 2-oxoglutarate dehydrogenase E2 component (dihydrolipoamide succinyltransferase): odhB (ABWH92_07010).
(6) Enzyme N6-(dihydrolipoyl)lysine <=> Enzyme N6-(lipoyl)lysine. Enzyme N6-(dihydrolipoyl)lysine + NAD+ <=> Enzyme N6-(lipoyl)lysine + NADH + H+ (R07618, EC 1.8.1.4). Catalysed by dihydrolipoyl dehydrogenase: lpdA (ABWH92_07000), lpdA (ABWH92_13605).
(7) Succinyl-CoA <=> Succinate. ATP + Succinate + CoA <=> ADP + Orthophosphate + Succinyl-CoA (R00405, EC 6.2.1.5). Catalysed by succinyl-CoA synthetase alpha subunit: sucD (ABWH92_07020); succinyl-CoA synthetase beta subunit: sucC (ABWH92_07025).
(8) Succinate <=> Fumarate. Quinone + Succinate <=> Hydroquinone + Fumarate (R02164, EC 1.3.5.1). Catalysed by succinate dehydrogenase flavoprotein subunit: sdhA (ABWH92_07085); succinate dehydrogenase iron-sulfur subunit: ABWH92_07075; succinate dehydrogenase cytochrome b subunit: sdhC (ABWH92_07095); succinate dehydrogenase membrane anchor subunit: sdhD (ABWH92_07090).
(9) Fumarate <=> (S)-Malate. (S)-Malate <=> Fumarate + H2O (R01082, EC 4.2.1.2). Catalysed by fumarate hydratase, class II: fumC (ABWH92_11115).
(10) (S)-Malate <=> Oxaloacetate. (S)-Malate + NAD+ <=> Oxaloacetate + NADH + H+ (R00342, EC 1.1.1.37). Catalysed by malate dehydrogenase: mdh (ABWH92_07030).

[Pyruvate oxidation, pyruvate => acetyl-CoA (module M00307, complete in this genome)]
(1) Pyruvate + Thiamin diphosphate => 2-(alpha-Hydroxyethyl)thiamine diphosphate. Pyruvate + Thiamin diphosphate <=> 2-(alpha-Hydroxyethyl)thiamine diphosphate + CO2 (R00014, EC 1.2.4.1). Catalysed by pyruvate dehydrogenase E1 component subunit alpha: pdhA (ABWH92_13585); pyruvate dehydrogenase E1 component subunit beta: ABWH92_13590; pyruvate dehydrogenase E1 component: ABWH92_08670.
(2) 2-(alpha-Hydroxyethyl)thiamine diphosphate + Enzyme N6-(lipoyl)lysine <=> [Dihydrolipoyllysine-residue acetyltransferase] S-acetyldihydrolipoyllysine + Thiamin diphosphate (R03270, EC 1.2.4.1). Catalysed by pyruvate dehydrogenase E1 component subunit alpha: pdhA; pyruvate dehydrogenase E1 component subunit beta: ABWH92_13590; pyruvate dehydrogenase E1 component: ABWH92_08670.
(3) [Dihydrolipoyllysine-residue acetyltransferase] S-acetyldihydrolipoyllysine <=> Acetyl-CoA + Enzyme N6-(dihydrolipoyl)lysine. Acetyl-CoA + Enzyme N6-(dihydrolipoyl)lysine <=> CoA + [Dihydrolipoyllysine-residue acetyltransferase] S-acetyldihydrolipoyllysine (R02569, EC 2.3.1.12). Catalysed by pyruvate dehydrogenase E2 component (dihydrolipoyllysine-residue acetyltransferase): ABWH92_13595.
  Alternative to steps 1-3: Pyruvate => Acetyl-CoA. Pyruvate + CoA + NAD+ <=> Acetyl-CoA + CO2 + NADH + H+ (R00209, EC 1.2.1.104). Catalysed by pyruvate dehydrogenase E1 component subunit alpha: pdhA; pyruvate dehydrogenase E1 component subunit beta: ABWH92_13590; pyruvate dehydrogenase E1 component: ABWH92_08670; dihydrolipoyl dehydrogenase: lpdA; pyruvate dehydrogenase E2 component (dihydrolipoyllysine-residue acetyltransferase): ABWH92_13595.
(4) Enzyme N6-(dihydrolipoyl)lysine <=> Enzyme N6-(lipoyl)lysine. Reaction R07618 (lpdA), as in step 6 of module M00009.

[Further reactions]
  Oxaloacetate => Phosphoenolpyruvate. ATP + Oxaloacetate <=> ADP + Phosphoenolpyruvate + CO2 (R00341, EC 4.1.1.49). Catalysed by phosphoenolpyruvate carboxykinase (ATP): ABWH92_01810.
  Pyruvate => Oxaloacetate. ATP + Pyruvate + HCO3- <=> ADP + Orthophosphate + Oxaloacetate (R00344, EC 6.4.1.1). Catalysed by pyruvate carboxylase: pyc (ABWH92_00885).

[Modules complete in this genome]
  Citrate cycle, first carbon oxidation, oxaloacetate => 2-oxoglutarate (M00010)
  Citrate cycle, second carbon oxidation, 2-oxoglutarate => oxaloacetate (M00011)
  Citrate cycle (TCA cycle, Krebs cycle) (M00009)
  Pyruvate oxidation, pyruvate => acetyl-CoA (M00307)
